A KEGG organism pathway
Organism: Purpureocillium lilacinum (Eukaryotes > Fungi > Ascomycetes > Sordariomycetes)
Genes are placed on KEGG's reference pathway by orthology. The organism may not use every step.

## Reaction sequence 1 (genes listed for only part of it)
(1) Glycine + NAD+ => ADP-5-ethyl-4-methylthiazole-2-carboxylate. NAD+ + Glycine + [Protein]-L-cysteine <=> ADP-5-ethyl-4-methylthiazole-2-carboxylate + Nicotinamide + [Protein]-dehydroalanine + 3 H2O (R10685, EC 2.4.2.60). Catalysed by cysteine-dependent adenosine diphosphate thiazole synthase: PLICBS_010469 (28891457).
(2) ADP-5-ethyl-4-methylthiazole-2-carboxylate => 2-(2-Carboxy-4-methylthiazol-5-yl)ethyl phosphate. Reaction R10711. No gene is listed for this step.
(3) New starting compound: Pyridoxal phosphate => 4-Amino-2-methyl-5-(phosphooxymethyl)pyrimidine. Pyridoxal phosphate + L-Histidine <=> 4-Amino-2-methyl-5-(phosphooxymethyl)pyrimidine (R10686). Catalysed by pyrimidine precursor biosynthesis enzyme: PLICBS_005859 (28884634).
(4) 4-Amino-2-methyl-5-(phosphooxymethyl)pyrimidine => 4-Amino-5-hydroxymethyl-2-methylpyrimidine diphosphate. ATP + 4-Amino-2-methyl-5-(phosphooxymethyl)pyrimidine <=> ADP + 4-Amino-5-hydroxymethyl-2-methylpyrimidine diphosphate (R04509, EC 2.7.4.7). Catalysed by hydroxymethylpyrimidine/phosphomethylpyrimidine kinase / thiaminase: PLICBS_005752 (28884498).
(5) 4-Amino-5-hydroxymethyl-2-methylpyrimidine diphosphate + 2-(2-Carboxy-4-methylthiazol-5-yl)ethyl phosphate => Thiamin monophosphate. 4-Amino-5-hydroxymethyl-2-methylpyrimidine diphosphate + 2-(2-Carboxy-4-methylthiazol-5-yl)ethyl phosphate <=> Thiamin monophosphate + Diphosphate + CO2 (R10712, EC 2.5.1.3). Catalysed by thiamine-phosphate diphosphorylase / hydroxyethylthiazole kinase: PLICBS_003010 (90642733).
(6) Thiamin monophosphate => Thiamine. Thiamin monophosphate + H2O <=> Thiamine + Orthophosphate (R02135, EC 3.1.3.1, 3.1.3.100, 3.1.3.2). Catalysed by alkaline phosphatase: PLICBS_005731 (28884474); acid phosphatase: PLICBS_000711 (28883306); low molecular weight phosphotyrosine protein phosphatase: PLICBS_001962 (28886625); thiamine phosphate phosphatase / amino-HMP aminohydrolase: PLICBS_007191 (28885656).
(7) Thiamine => Thiamin diphosphate. ATP + Thiamine <=> AMP + Thiamin diphosphate (R00619, EC 2.7.6.2). Catalysed by thiamine pyrophosphokinase: PLICBS_010506 (28891415).

## Further reactions
5-(2-Hydroxyethyl)-4-methylthiazole => 4-Methyl-5-(2-phosphooxyethyl)thiazole. ATP + 5-(2-Hydroxyethyl)-4-methylthiazole <=> ADP + 4-Methyl-5-(2-phosphooxyethyl)thiazole (R04448, EC 2.7.1.50). Catalysed by thiamine-phosphate diphosphorylase / hydroxyethylthiazole kinase: PLICBS_003010.
4-Amino-5-hydroxymethyl-2-methylpyrimidine => 4-Amino-2-methyl-5-(phosphooxymethyl)pyrimidine. ATP + 4-Amino-5-hydroxymethyl-2-methylpyrimidine <=> ADP + 4-Amino-2-methyl-5-(phosphooxymethyl)pyrimidine (R03471, EC 2.7.1.49). Catalysed by hydroxymethylpyrimidine/phosphomethylpyrimidine kinase / thiaminase: PLICBS_005752.
4-Amino-5-hydroxymethyl-2-methylpyrimidine diphosphate + 4-Methyl-5-(2-phosphooxyethyl)thiazole => Thiamin monophosphate. 4-Amino-5-hydroxymethyl-2-methylpyrimidine diphosphate + 4-Methyl-5-(2-phosphooxyethyl)thiazole <=> Diphosphate + Thiamin monophosphate (R03223, EC 2.5.1.3). Catalysed by thiamine-phosphate diphosphorylase / hydroxyethylthiazole kinase: PLICBS_003010.
Thiamin diphosphate => Thiamin triphosphate. Thiamin diphosphate + ADP <=> Thiamin triphosphate + AMP (R11319, EC 2.7.4.3). Catalysed by adenylate kinase: PLICBS_009217 (28888786).
Thiamine => 4-Amino-5-hydroxymethyl-2-methylpyrimidine + 5-(2-Hydroxyethyl)-4-methylthiazole. Thiamine + H2O <=> 4-Amino-5-hydroxymethyl-2-methylpyrimidine + 5-(2-Hydroxyethyl)-4-methylthiazole + H+ (R02133, EC 3.5.99.2). Catalysed by hydroxymethylpyrimidine/phosphomethylpyrimidine kinase / thiaminase: PLICBS_005752.
4-Amino-5-aminomethyl-2-methylpyrimidine => 4-Amino-5-hydroxymethyl-2-methylpyrimidine. 4-Amino-5-aminomethyl-2-methylpyrimidine + H2O <=> 4-Amino-5-hydroxymethyl-2-methylpyrimidine + Ammonia (R09993, EC 3.5.99.2, 3.5.99.-). Catalysed by hydroxymethylpyrimidine/phosphomethylpyrimidine kinase / thiaminase: PLICBS_005752; thiamine phosphate phosphatase / amino-HMP aminohydrolase: PLICBS_007191.
[Enzyme]-cysteine + L-Cysteine => [Enzyme]-S-sulfanylcysteine. [Enzyme]-cysteine + L-Cysteine <=> [Enzyme]-S-sulfanylcysteine + L-Alanine (R07460, EC 2.8.1.7). Catalysed by cysteine desulfurase: PLICBS_010379 (28891558).

This pathway is Thiamine metabolism - Purpureocillium lilacinum.
KEGG pathway plj00730
Class: Metabolism > Metabolism of cofactors and vitamins

## Modules complete in this genome
Thiamine biosynthesis, pyridoxal-5P => TMP/thiamine/TPP (M00898)
